Organism: Pseudonocardia asaccharolytica DSM 44247 = NBRC 16224. Proteins placed by automatic annotation (unreviewed entries).

Member: tRNA (guanine(46)-N(7))-methyltransferase (EC 2.1.1.33). Genes: trmB (PA7_34900, A0A511D5B9)
  guanosine(46) in tRNA + S-adenosyl-L-methionine = N(7)-methylguanosine(46) in tRNA + S-adenosyl-L-homocysteine [RHEA:42708]

Pathway: N(7)-methylguanine-tRNA biosynthesis (trna modification) in Pseudonocardia asaccharolytica DSM 44247 = NBRC 16224.
